Pathway: Pyruvate metabolism - Glutamicibacter ectropisis
KEGG pathway gey00620
Organism: Glutamicibacter ectropisis (Prokaryotes > Bacteria > Actinomycetota > Glutamicibacter)
The steps and any description are KEGG's general ones. This genome's genes are matched to them by orthology.
Only part of this genome's gene assignments is listed here.
Class: Metabolism > Carbohydrate metabolism

[Pyruvate oxidation, pyruvate => acetyl-CoA (module M00307, complete in this genome)]
1. Pyruvate + Thiamin diphosphate => 2-(alpha-Hydroxyethyl)thiamine diphosphate. Pyruvate + Thiamin diphosphate <=> 2-(alpha-Hydroxyethyl)thiamine diphosphate + CO2 (R00014, EC 1.2.4.1). Catalysed by pyruvate dehydrogenase E1 component: aceE (QMQ05_07515).
2. 2-(alpha-Hydroxyethyl)thiamine diphosphate + Enzyme N6-(lipoyl)lysine <=> [Dihydrolipoyllysine-residue acetyltransferase] S-acetyldihydrolipoyllysine + Thiamin diphosphate (R03270, EC 1.2.4.1). Catalysed by pyruvate dehydrogenase E1 component: aceE.
3. [Dihydrolipoyllysine-residue acetyltransferase] S-acetyldihydrolipoyllysine <=> Acetyl-CoA + Enzyme N6-(dihydrolipoyl)lysine. Acetyl-CoA + Enzyme N6-(dihydrolipoyl)lysine <=> CoA + [Dihydrolipoyllysine-residue acetyltransferase] S-acetyldihydrolipoyllysine (R02569, EC 2.3.1.12). Catalysed by pyruvate dehydrogenase E2 component (dihydrolipoyllysine-residue acetyltransferase): sucB (QMQ05_10025).
  Alternative to steps 1-3: Pyruvate => Acetyl-CoA. Pyruvate + CoA + NAD+ <=> Acetyl-CoA + CO2 + NADH + H+ (R00209, EC 1.2.1.104). Catalysed by pyruvate dehydrogenase E1 component: aceE; dihydrolipoyl dehydrogenase: lpdA (QMQ05_10020); pyruvate dehydrogenase E2 component (dihydrolipoyllysine-residue acetyltransferase): sucB.
4. Enzyme N6-(dihydrolipoyl)lysine <=> Enzyme N6-(lipoyl)lysine. Enzyme N6-(dihydrolipoyl)lysine + NAD+ <=> Enzyme N6-(lipoyl)lysine + NADH + H+ (R07618, EC 1.8.1.4). Catalysed by dihydrolipoyl dehydrogenase: lpdA.

[Further reactions]
  Phosphoenolpyruvate => Pyruvate. ATP + Pyruvate <=> ADP + Phosphoenolpyruvate (R00200, EC 2.7.1.40). Catalysed by pyruvate kinase: pyk (QMQ05_09575).
  Acetate <=> Acetyl adenylate. ATP + Acetate <=> Diphosphate + Acetyl adenylate (R00316, EC 6.2.1.1). Catalysed by acetyl-CoA synthetase: QMQ05_07360.
  Acetyl adenylate <=> Acetyl-CoA. Acetyl adenylate + CoA <=> AMP + Acetyl-CoA (R00236, EC 6.2.1.1). Catalysed by acetyl-CoA synthetase: QMQ05_07360.
  Acetyl-CoA => Acetoacetyl-CoA. 2 Acetyl-CoA <=> CoA + Acetoacetyl-CoA (R00238, EC 2.3.1.9). Catalysed by acetyl-CoA C-acetyltransferase: QMQ05_07900, QMQ05_09270.
  Acetyl-CoA => (S)-Malate. (S)-Malate + CoA <=> Acetyl-CoA + H2O + Glyoxylate (R00472, EC 2.3.3.9). Catalysed by malate synthase: aceB (QMQ05_01960), aceB (QMQ05_16275).
  Pyruvate => Oxaloacetate. ATP + Pyruvate + HCO3- <=> ADP + Orthophosphate + Oxaloacetate (R00344, EC 6.4.1.1). Catalysed by pyruvate carboxylase: QMQ05_05530.
  Pyruvate => Acetate. Pyruvate + Ubiquinone + H2O <=> Acetate + Ubiquinol + CO2 (R03145, EC 1.2.5.1). Catalysed by pyruvate dehydrogenase (quinone): poxB (QMQ05_08760).
  Acetyl-CoA => alpha-Isopropylmalate. alpha-Isopropylmalate + CoA <=> Acetyl-CoA + 3-Methyl-2-oxobutanoic acid + H2O (R01213, EC 2.3.3.13). Catalysed by 2-isopropylmalate synthase: leuA (QMQ05_08230).
  Phosphoenolpyruvate => Pyruvate. Nucleoside triphosphate + Pyruvate <=> NDP + Phosphoenolpyruvate (R02320, EC 2.7.1.40). Catalysed by pyruvate kinase: pyk.
  (S)-Malate <=> Fumarate. (S)-Malate <=> Fumarate + H2O (R01082, EC 4.2.1.2). Catalysed by fumarate hydratase, class I: QMQ05_12635.
  Acetaldehyde <=> Acetate. Acetaldehyde + NAD+ + H2O <=> Acetate + NADH + H+ (R00710, EC 1.2.1.3). Catalysed by aldehyde dehydrogenase (NAD+): QMQ05_00370.
  Ethanol <=> Acetaldehyde. Ethanol + NAD+ <=> Acetaldehyde + NADH + H+ (R00754, EC 1.1.1.1). Catalysed by alcohol dehydrogenase, propanol-preferring: adhP (QMQ05_00770).

[Modules complete in this genome]
  Pyruvate oxidation, pyruvate => acetyl-CoA (M00307)
